Organism: Aquimonas voraii. Proteins placed by automatic annotation (unreviewed entries).

Sub-pathway: D-ribose 5-phosphate from beta-D-ribopyranose
Step 2 of 2: ribokinase (EC 2.7.1.15). Genes: rbsK (SAMN04488509_11023, A0A1G6YKL6)
  D-ribose + ATP = D-ribose 5-phosphate + ADP + H(+) [RHEA:13697]

Pathway: D-ribose degradation (carbohydrate metabolism) in Aquimonas voraii.
